Molybdopterin biosynthesis in Halomonas halmophila

Class: Cofactor biosynthesis. Proteins placed by automatic annotation (unreviewed entries).

Member: molybdopterin synthase (EC 2.8.1.12). Genes: HHA01_09290 (A0A4Y4EVM0)
  2 [molybdopterin-synthase sulfur-carrier protein]-C-terminal-Gly-aminoethanethioate + cyclic pyranopterin phosphate + H2O = molybdopterin + 2 [molybdopterin-synthase sulfur-carrier protein]-C-terminal Gly-Gly + 2 H(+) [RHEA:26333]
Member: molybdopterin molybdotransferase (EC 2.10.1.1). Genes: moeA2 (HHA01_14840, A0A4Y4EZA0)
  adenylyl-molybdopterin + molybdate = Mo-molybdopterin + AMP + H(+) [RHEA:35047]
Member: GTP 3',8-cyclase (EC 4.1.99.22). Genes: moaA (HHA01_09300, A0A4Y4EXX8)
  GTP + AH2 + S-adenosyl-L-methionine = (8S)-3',8-cyclo-7,8-dihydroguanosine 5'-triphosphate + 5'-deoxyadenosine + L-methionine + A + H(+) [RHEA:49576]
Member: cyclic pyranopterin monophosphate synthase (EC 4.6.1.17). Genes: moaC (HHA01_09280, A0A4Y4F484)
  (8S)-3',8-cyclo-7,8-dihydroguanosine 5'-triphosphate = cyclic pyranopterin phosphate + diphosphate [RHEA:49580]
Other members. Genes: moaB (HHA01_14830, A0A4Y4EZC0)
